Biotin biosynthesis in Candidatus Aminicenantes bacterium

Genome GCA_020344415.1 (Other_Bacteria); 4 of 8 orthologous groups present.

- UbiE, Ubiquinone/menaquinone biosynthesis C-methylase UbiE/MenG (COG2226): JSV96_00535 (UCC39984.1, 211 aa), JSV96_01815 (UCC40217.1, 203 aa), JSV96_01910 (UCC40233.1, 228 aa), JSV96_02870 (UCC40409.1, 265 aa), JSV96_04135 (UCC40643.1, 225 aa), JSV96_05035 (UCC40809.1, 230 aa), JSV96_05780 (UCC40943.1, 233 aa), JSV96_06500 (UCC41074.1, 210 aa), JSV96_07240 (UCC41211.1, 219 aa), JSV96_07380 (UCC41236.1, 301 aa), JSV96_09950 (UCC38174.1, 206 aa), JSV96_09960 (UCC38175.1, 287 aa), JSV96_11320 (UCC38418.1, 221 aa), JSV96_12495 (UCC38637.1, 228 aa), JSV96_13040 (UCC38735.1, 232 aa), JSV96_13345 (UCC38792.1, 310 aa), JSV96_14505 (UCC39003.1, 224 aa), JSV96_14580 (UCC39018.1, 226 aa), JSV96_14830 (UCC39064.1, 308 aa), JSV96_15110 (UCC39114.1, 231 aa), JSV96_15820 (UCC39246.1, 282 aa), JSV96_17300 (UCC39513.1, 247 aa), JSV96_17460 (UCC41886.1, 226 aa), JSV96_17510 (UCC39551.1, 262 aa), JSV96_17515 (UCC39552.1, 469 aa), JSV96_17860 (UCC39617.1, 311 aa), JSV96_17900 (UCC39625.1, 211 aa), JSV96_18865 (UCC39807.1, 246 aa)
- BioF, 7-keto-8-aminopelargonate synthetase (COG0156; EC 2.3.1.47): JSV96_01070 (UCC41690.1, 394 aa), JSV96_05145 (UCC40828.1, 399 aa), JSV96_06775 (UCC41123.1, 418 aa)
  6-carboxyhexanoyl-[ACP] + L-alanine + H(+) = (8S)-8-amino-7-oxononanoate + holo-[ACP] + CO2
- BioA, Adenosylmethionine-8-amino-7-oxononanoate aminotransferase (COG0161; EC 2.6.1.62): JSV96_08055 (UCC41364.1, 448 aa)
  (8S)-8-amino-7-oxononanoate + S-adenosyl-L-methionine = S-adenosyl-4-methylsulfanyl-2-oxobutanoate + (7R,8S)-7,8-diammoniononanoate
- BirA2, Biotin-protein ligase (COG0340; EC 6.3.4.15): JSV96_16805 (UCC39424.1, 248 aa)
  biotin + L-lysyl-[protein] + ATP = N(6)-biotinyl-L-lysyl-[protein] + AMP + diphosphate + H(+)
Not found in this genome: CypX (COG2124), BioW (COG1424), BioD (COG0132), BioB (COG0502)
